MapMan bin: Multi-process regulation > circadian clock system > evening element regulation > Evening Complex (EC) > component ELF3
Species: Oryza sativa ssp. japonica
Database: MapMan bin assignment (PLAZA 5.0)
Identifier: 27.1.6.3.2
Parent bin: Multi-process regulation > circadian clock system > evening element regulation > Evening Complex (EC)

Genes assigned to this bin (2):
- LOC4327931 (ELF3-like protein 2)
- LOC4340087 (protein HEADING DATE 3B-like)
